Phospholipid metabolism in Candidatus [Bacteroides] periocalifornicus

Class: Lipid metabolism. Proteins placed by automatic annotation (unreviewed entries).

Member: acyl phosphate:glycerol-3-phosphate acyltransferase (EC 2.3.1.275). Genes: plsY (AL399_07940, A0A0Q4B678)
  an acyl phosphate + sn-glycerol 3-phosphate = a 1-acyl-sn-glycero-3-phosphate + phosphate [RHEA:34075]
Member: phosphate acyltransferase (EC 2.3.1.274). Genes: plsX (AL399_03065, A0A0Q4BA96)
  a fatty acyl-[ACP] + phosphate = an acyl phosphate + holo-[ACP] [RHEA:42292]
